MapMan bin: Chromatin organisation > histone chaperone activities > CAF1 histone chaperone complex
Species: Brassica rapa
Database: MapMan bin assignment (PLAZA 5.0)
Identifier: 12.2.1
Parent bin: Chromatin organisation > histone chaperone activities
Child terms with annotated genes: Chromatin organisation > histone chaperone activities > CAF1 histone chaperone complex > component CAF1a/FAS1 (1); Chromatin organisation > histone chaperone activities > CAF1 histone chaperone complex > component CAF1b/FAS2 (1); Chromatin organisation > histone chaperone activities > CAF1 histone chaperone complex > component CAF1c/MSI (9)

Chromatin organisation > histone chaperone activities > CAF1 histone chaperone complex > component CAF1a/FAS1 (1):
BraA07t30911Z

Chromatin organisation > histone chaperone activities > CAF1 histone chaperone complex > component CAF1b/FAS2 (1):
- BraA06t26078Z

Chromatin organisation > histone chaperone activities > CAF1 histone chaperone complex > component CAF1c/MSI (9):
BraA01t00788Z, BraA09t36887Z, BraA03t10547Z, BraA10t43626Z, BraA02t05858Z, BraA07t27917Z, BraA07t28222Z, BraA09t41311Z, BraA09t36755Z
